Sulfur relay system - Methanosarcina sp. WH1
KEGG pathway mef04122
Organism: Methanosarcina sp. WH1 (Prokaryotes > Archaea > Methanobacteriota > Methanosarcina)
The steps and any description are KEGG's general ones. This genome's genes are matched to them by orthology.
Class: Genetic Information Processing > Folding, sorting and degradation

Ubiquitin and ubiquitin-like proteins (Ubls) are signalling messengers that control many cellular functions, such as cell proliferation, apoptosis, and DNA repair. It is suggested that Ub-protein modification evolved from prokaryotic sulfurtransfer systems. Molybdenum cofactor (Moco) and thiamin are sulfur-containing cofactors whose biosynthesis includes a key sulfur transfer step that uses unique sulfur carrier proteins, MoaD and ThiS. Ubiquitin, MoaD, and ThiS are all structurally related proteins whose C-termini are activated through adenylation by homologous E1-like enzymes. s2T biosynthesis may share similar chemistry with Moco and thiamin synthesis. In Saccharomyces cerevisiae, Urm1 and Uba4 function as part of a ubl protein conjugation system, though they have sequence homology to bacterial sulfur-transfer enzymes and the ability to function in sulfur transfer.

[Interactions and regulation (reference wiring, genes placed by orthology)]
* MSWH1_2598 [iscS]/MSWH1_2071 [iscS] activates MSWH1_2596 [tusA].
* MSWH1_1970 [moaD]/MSWH1_1974 [moaD]/MSWH1_0551 [moaD] binds MSWH1_0181 [moeB].
* MSWH1_1970 [moaD]/MSWH1_1974 [moaD]/MSWH1_0551 [moaD] activates MSWH1_1532 [MOCS2B].
* MSWH1_2598 [iscS]/MSWH1_2071 [iscS] activates MSWH1_0181 [moeB].
* MSWH1_2598 [iscS]/MSWH1_2071 [iscS] activates MSWH1_1356 [thiI].

[Genes]
* MSWH1_2598: Homocysteine desulfhydrase [K04487; EC 2.8.1.7]
* MSWH1_2071: Cysteine desulfurase [K04487; EC 2.8.1.7]
* MSWH1_2596: hypothetical protein [K04085; EC 2.8.1.-]
* MSWH1_1532: Molybdopterin-guanine dinucleotide biosynthesis protein MobB [K03635; EC 2.8.1.12]
* MSWH1_3115: Molybdenum cofactor biosynthesis protein MoaA [K03639; EC 4.1.99.22]
* MSWH1_1970: Molybdenum cofactor biosynthesis protein MoaD [K03636]
* MSWH1_1974: Ubiquitin-like small archaeal modifier protein SAMP1 [K03636]
* MSWH1_0551: Molybdopterin converting factor small subunit [K03636]
* MSWH1_0181: Dinucleotide-utilizing enzymes involved in molybdopterin and thiamine biosynthesis family 2 [K21029; EC 2.7.7.80]
* MSWH1_2219: Molybdenum cofactor biosynthesis enzyme [K03637; EC 4.6.1.17]
* MSWH1_0131: Molybdenum cofactor biosynthesis protein MoaB [K03638; EC 2.7.7.75]
* MSWH1_1356: tRNA S(4)U 4-thiouridine synthase (former ThiI) [K03151; EC 2.8.1.4]
* MSWH1_1035: Ubiquitin-like small archaeal modifier protein SAMP2 [K03154]
